ent-kaurene biosynthesis I

Organism: Citrullus lanatus subsp. vulgaris cv. Charleston Gray
Source: WatermelonCyc enzyme list, placed on PMN pathways by enzyme name (computationally predicted pathway/genome database)

Identifier: PWY-5032
Pathway class: Gibberellin and Gibberellin Precursor Biosynthesis
Part of: superpathway of gibberellin GA12 biosynthesis
Linked pathways: ent-kaurene -> GA12 biosynthesis
Evidence in the reference record: experimental

Summary (from the reference record of this pathway):
General information: The biosynthesis of ent-kaurene represents the first committed step in the biosynthesis of gibberellins in the terpenoid biosynthesis. As diterpenoids, gibberellins are synthesized from the geranylgeranyl diphosphate (GGPP), which is also an essential precursor in the biosynthesis of several isoprenoids necessary for plant growth and development such as carotenoids, prenyl quinines, chlorophylls and formation of geranygeranylated proteins. GGPP synthase catalyzes the condensation of IPP (originating, in plants, from the plastidic methylerythritol phosphate pathway I) with an allylic prenyl diphosphate FPP to give GGPP. Cyclization of the linear GGPP to the tetracyclic ent-kaurene occurs in two steps; first GGPP is converted to the bicyclic compound ent-copalyl diphosphate by an enzyme called copalyl diphosphate synthase (CPS) which is then converted to ent-kaurene by an ent-kaurene synthase (KS). In Arabidopsis, these enzymes have been shown to be localized in plastids. In the fungi Gibberella fujikuroi and Phaeosphaeria spp. CPS and KS activities reside in the same protein, albeit in separate catalytic sites [PMID 9268298, 10644675, 10803977]. In plants, however, both activities are carried by two separate enzymes. In Arabidopsis CPS transcripts are present in much lower quantities than those of KS transcripts, indicating that CPS may act as a bottle-neck regulator functioning as a branch point in terpenoid biosynthesis, and committing to the synthesis of ent-kaurenoids and GAs.

Steps:
1. geranylgeranyl diphosphate => (-)-ent-copalyl diphosphate (EC 5.5.1.13; 5.5.1.13-RXN)
   enzyme: ent-copalyl diphosphate synthase, encoded by CLCG07G000310
2. (-)-ent-copalyl diphosphate => diphosphate + ent-kaurene (EC 4.2.3.19; 4.2.3.19-RXN)
   enzyme: ent-kaurene synthase, encoded by CLCG09G022850

Genes (2): CLCG07G000310, CLCG09G022850
